amino acid metabolism > synthesis > serine-glycine-cysteine group > glycine > glycine transaminase;amino acid metabolism > synthesis > central amino acid metabolism > alanine
Chlamydomonas reinhardtii, MapMan bin assignment (MapMan 3, JGI v5.5)

Parent bin: amino acid metabolism > synthesis > serine-glycine-cysteine group > glycine > glycine transaminase;amino acid metabolism > synthesis > central amino acid metabolism
Child terms with annotated genes: amino acid metabolism > synthesis > serine-glycine-cysteine group > glycine > glycine transaminase;amino acid metabolism > synthesis > central amino acid metabolism > alanine > alanine aminotransferase;PS (1)

amino acid metabolism > synthesis > serine-glycine-cysteine group > glycine > glycine transaminase;amino acid metabolism > synthesis > central amino acid metabolism > alanine > alanine aminotransferase;PS (1):
CHLRE_10g451950v5
